Organism: Daucus carota
Source: MapMan bin assignment (PLAZA 5.0)

Genes assigned to this bin (10):
DCAR_013104 DCAR_005972 DCAR_026620 DCAR_019552 DCAR_019551 DCAR_020986 DCAR_026621 DCAR_018908 DCAR_014852 DCAR_005336

MapMan bin: External stimuli response > toxic compounds > heavy metal > metallothionein
Identifier: 26.7.1.1
Parent bin: External stimuli response > toxic compounds > heavy metal
